Pathway: Cyanoamino acid metabolism - Stutzerimonas chloritidismutans
KEGG pathway pchl00460
Organism: Stutzerimonas chloritidismutans (Prokaryotes > Bacteria > other Gammaproteobacteria > Stutzerimonas)
Derived from the reference map by orthology, which does not show that the pathway is active here.
Only part of this genome's gene assignments is listed here.
Class: Metabolism > Metabolism of other amino acids

Reactions:
  Formamide => Ammonia. Formamide + H2O <=> Formate + Ammonia (R00524, EC 3.5.1.49). Catalysed by formamidase: LLJ08_14090.
  3-Cyano-L-alanine => gamma-Glutamyl-beta-cyanoalanine. 3-Cyano-L-alanine + L-Glutamate <=> gamma-Glutamyl-beta-cyanoalanine + H2O (R03970, EC 2.3.2.2). Catalysed by gamma-glutamyltranspeptidase / glutathione hydrolase: ggt (LLJ08_01265), ggt (LLJ08_06205).
  3-Aminopropiononitrile => gamma-Glutamyl-beta-aminopropiononitrile. 3-Aminopropiononitrile + L-Glutamate <=> gamma-Glutamyl-beta-aminopropiononitrile + H2O (R03971, EC 2.3.2.2). Catalysed by gamma-glutamyltranspeptidase / glutathione hydrolase: ggt.
  Dhurrin => (S)-4-Hydroxymandelonitrile. Dhurrin + H2O <=> (S)-4-Hydroxymandelonitrile + beta-D-Glucose (R10035, EC 3.2.1.21). Catalysed by beta-glucosidase: bglX (LLJ08_07040).
  Glycine <=> L-Serine. 5,10-Methylenetetrahydrofolate + Glycine + H2O <=> Tetrahydrofolate + L-Serine (R00945, EC 2.1.2.1). Catalysed by glycine hydroxymethyltransferase: LLJ08_16485.
  Prunasin => Mandelonitrile. Prunasin + H2O <=> Mandelonitrile + D-Glucose (R02558, EC 3.2.1.21). Catalysed by beta-glucosidase: bglX.
  Amygdalin => Prunasin. Prunasin + D-Glucose <=> Amygdalin + H2O (R02985, EC 3.2.1.21). Catalysed by beta-glucosidase: bglX.
  Lotaustralin => (2R)-2-Hydroxy-2-methylbutanenitrile. Lotaustralin + H2O <=> (2R)-2-Hydroxy-2-methylbutanenitrile + beta-D-Glucose (R10039, EC 3.2.1.21). Catalysed by beta-glucosidase: bglX.
  Linamarin => Acetone cyanohydrin. Linamarin + H2O <=> Acetone cyanohydrin + beta-D-Glucose (R10040, EC 3.2.1.21). Catalysed by beta-glucosidase: bglX.
